# Maturity onset diabetes of the young - Mastomys coucha (southern multimammate mouse)
KEGG pathway mcoc04950
Organism: Mastomys coucha (southern multimammate mouse) (Eukaryotes > Animals > Mammals > Rodents)
Projected from a reference pathway through KEGG orthologs, so not all of it need apply to this organism.
Class: Human Diseases > Endocrine and metabolic disease

## Interactions and regulation (reference wiring, genes placed by orthology)
- Key: -> activation, -| inhibition, => induced expression, =| repressed expression, --- binding, -+- dissociation, ..> indirect effect, -/- lost interaction, ... state change.
- Hhex ..> Pdx1
- Pdx1 => Nr5a2
- Mnx1 ..> Pdx1
- Onecut1 => Pdx1
- Onecut1 => Hnf1b; Neurog3
- Neurog3 => Nkx2-2; Pax6; Pax4; Neurod1
- Nkx2-2 ..> Nkx6-1
- Hes1 -| Neurog3
- Foxa2 => Pdx1
- Pdx1 => Nkx6-1; Hnf4a
- Hnf4a => Pklr; Slc2a2
- Mafa => Pdx1; 116101481 [INS]
- Pax6 => Pdx1; Iapp; Gck; 116101481 [INS]
- Hnf1a => Hnf4a; Hnf4g; Foxa3
- Nkx2-2 => 116101481 [INS]; Gck; Iapp
- Neurod1 => 116101481 [INS]; Gck; Iapp

## Genes
- 116101481: insulin [K04526]
- Hes1 (116085780): transcription factor HES-1 [K06054]
- Hnf4a (116091344): hepatocyte nuclear factor 4-alpha isoform X1 [K07292]
- Slc2a2 (116095027): solute carrier family 2, facilitated glucose transporter member 2 isoform X1 [K07593]
- Pdx1 (116071025): pancreas/duodenum homeobox protein 1 [K07594]
- Mafa (116081233): transcription factor MafA [K07595]
- Hhex (116103793): hematopoietically-expressed homeobox protein HHEX [K08024]
- Mnx1 (116097434): motor neuron and pancreas homeobox protein 1 [K08025]
- Onecut1 (116073001): hepatocyte nuclear factor 6 isoform X1 [K08026]
- Nr5a2 (116099998): nuclear receptor subfamily 5 group A member 2 isoform X1 [K08027]
- Neurog3 (116075361): neurogenin-3 [K08028]
- Nkx2-2 (116091090): homeobox protein Nkx-2.2 [K08029]
- Nkx6-1 (116067975): homeobox protein Nkx-6.1 [K08030]
- Pax6 (116090598): paired box protein Pax-6 isoform X1 [K08031]
- Pax4 (116098033): paired box protein Pax-4 isoform X1 [K08032]
- Neurod1 (116092036): neurogenic differentiation factor 1 [K08033]
- Hnf1b (116078402): hepatocyte nuclear factor 1-beta isoform X1 [K08034]
- Foxa2 (116092413): hepatocyte nuclear factor 3-beta isoform X1 [K08035]
- Hnf1a (116068237): hepatocyte nuclear factor 1-alpha [K08036]
- Hnf4g (116094696): hepatocyte nuclear factor 4-gamma isoform X1 [K08037]
- Foxa3 (116101735): hepatocyte nuclear factor 3-gamma [K08038]
- Iapp (116099757): islet amyloid polypeptide [K08039]
- Bhlha15 (116068731): class A basic helix-loop-helix protein 15 [K08040]
- Pklr (116093152): pyruvate kinase PKLR [K12406; EC 2.7.1.40]
- Gck (116068614): hexokinase-4 isoform X1 [K12407; EC 2.7.1.2]
- Rfx6 (116074546): DNA-binding protein RFX6 isoform X1 [K19521]
